Oxidative phosphorylation - Thauera aminoaromatica
KEGG pathway tmz00190
Organism: Thauera aminoaromatica (Prokaryotes > Bacteria > Betaproteobacteria > Thauera)
Projected from a reference pathway through KEGG orthologs, so not all of it need apply to this organism.
Class: Metabolism > Energy metabolism

[Reactions]
  Succinate + Quinone => Fumarate + Hydroquinone. Quinone + Succinate <=> Hydroquinone + Fumarate (R02164, EC 1.3.5.1). Catalysed by succinate dehydrogenase flavoprotein subunit: Tmz1t_1493; succinate dehydrogenase flavoprotein subunit: Tmz1t_2548; succinate dehydrogenase iron-sulfur subunit: Tmz1t_0125, Tmz1t_2547; succinate dehydrogenase cytochrome b subunit: Tmz1t_0123, Tmz1t_2550; succinate dehydrogenase membrane anchor subunit: Tmz1t_0124, Tmz1t_2549; succinate dehydrogenase iron-sulfur subunit: Tmz1t_1494; succinate dehydrogenase subunit C: Tmz1t_1492.
  Ubiquinone + NADH + H+ => Ubiquinol + NAD+. Ubiquinone + NADH + H+ + 4 H+ <=> Ubiquinol + NAD+ + 4 H+ (R11945, EC 7.1.1.2). Catalysed by NADH-quinone oxidoreductase subunit A: Tmz1t_1742; NADH-quinone oxidoreductase subunit B: Tmz1t_1743; NADH-quinone oxidoreductase subunit C: Tmz1t_1744; NADH-quinone oxidoreductase subunit D: Tmz1t_1745; NADH-quinone oxidoreductase subunit E: Tmz1t_1746; NADH-quinone oxidoreductase subunit F: Tmz1t_1747; NADH-quinone oxidoreductase subunit G: Tmz1t_1748; NADH-quinone oxidoreductase subunit H: Tmz1t_1749; NADH-quinone oxidoreductase subunit I: Tmz1t_1750; NADH-quinone oxidoreductase subunit J: Tmz1t_1751; NADH-quinone oxidoreductase subunit K: Tmz1t_1752; NADH-quinone oxidoreductase subunit L: Tmz1t_1753; NADH-quinone oxidoreductase subunit M: Tmz1t_1754; NADH-quinone oxidoreductase subunit N: Tmz1t_1755.

[Other genes on the map]
  Tmz1t_3718: FAD-dependent pyridine nucleotide-disulphide oxidoreductase [K03885; EC 1.6.5.9]
  Tmz1t_1402: ubiquinol-cytochrome c reductase, iron-sulfur subunit [K00411; EC 7.1.1.8]
  Tmz1t_2021: ubiquinol-cytochrome c reductase, iron-sulfur subunit [K00411; EC 7.1.1.8]
  Tmz1t_1403: Cytochrome b/b6 domain protein [K00412]
  Tmz1t_1404: cytochrome c1 [K00413]
  Tmz1t_1046: protoheme IX farnesyltransferase [K02257; EC 2.5.1.141]
  Tmz1t_1041: Cytochrome-c oxidase [K02276; EC 7.1.1.9]
  Tmz1t_1788: cytochrome c oxidase subunit III [K02276; EC 7.1.1.9]
  Tmz1t_2224: putative denitrification protein NorE [K02276; EC 7.1.1.9]
  Tmz1t_1039: cytochrome c oxidase, subunit I [K02274; EC 7.1.1.9]
  Tmz1t_1038: cytochrome c oxidase, subunit II [K02275; EC 7.1.1.9]
  Tmz1t_1040: cytochrome c oxidase assembly protein CtaG/Cox11 [K02258]
  Tmz1t_1045: cytochrome oxidase assembly [K02259; EC 1.17.99.9]
  Tmz1t_1277: cytochrome c oxidase, cbb3-type, subunit I [K00404; EC 7.1.1.9]
  Tmz1t_1278: cytochrome c oxidase, cbb3-type, subunit II [K00405]
  Tmz1t_1279: Cbb3-type cytochrome oxidase component [K00407]
  Tmz1t_1280: cytochrome c oxidase, cbb3-type, subunit III [K00406]
  Tmz1t_2816: putative cache sensor protein [K08738]
  Tmz1t_2974: cytochrome c class I [K08738]
  Tmz1t_3728: cytochrome c class I [K08738]
  Tmz1t_0213: ATP synthase F1, alpha subunit [K02111; EC 7.1.2.2, 7.2.2.1]
  Tmz1t_0215: ATP synthase F1, beta subunit [K02112; EC 7.1.2.2, 7.2.2.1]
  Tmz1t_0214: ATP synthase F1, gamma subunit [K02115]
  Tmz1t_0212: ATP synthase F1, delta subunit [K02113]
  Tmz1t_0216: ATP synthase F1, epsilon subunit [K02114]
  Tmz1t_0209: ATP synthase F0, A subunit [K02108]
  Tmz1t_0211: ATP synthase F0, B subunit [K02109]
  Tmz1t_0210: ATP synthase F0, C subunit [K02110]
  Tmz1t_1292: Inorganic diphosphatase [K01507; EC 3.6.1.1]
  Tmz1t_2279: Polyphosphate kinase [K00937; EC 2.7.4.1]
  Tmz1t_2513: protein of unknown function DUF344 [K22468; EC 2.7.4.34]

[Modules complete in this genome]
  Cytochrome c oxidase, cbb3-type (M00156)
  NADH:quinone oxidoreductase, prokaryotes (M00144)
  Succinate dehydrogenase, prokaryotes (M00149)
  Cytochrome bc1 complex respiratory unit (M00151)
  Cytochrome c oxidase, prokaryotes (M00155)
  F-type ATPase, prokaryotes and chloroplasts (M00157)
